Riboflavin metabolism in unclassified Lachnoclostridium (metagenomic species pangenome msp_1437)
Subsystem of Gut microbiome atlas model msp_1437, a genome-scale metabolic model of unclassified Lachnoclostridium (metagenomic species pangenome msp_1437). It holds 4 reactions.
The model file names no subsystems; reactions are grouped by the subsystem or pathway that their identifiers have in BiGG, VMH, KEGG or MetaCyc, so a group may be only a fragment of its pathway.

reaction | equation | compartment | EC | gene rule | PMID
pyrimidine phosphatase | H2O + 5-Amino-6--5-phosphoribitylaminouracil → Phosphate + H+ + 4--1-D-Ribitylamino-5-aminouracil | cytosol | 3.1.3.- | - | -
ATP:FMN adenylyltransferase | ATP + FMN → PPi + FAD | cytosol | 2.7.7.2 | - | -
Riboflavin-5-phosphate phosphohydrolase (acid optimum) | H2O + FMN → Phosphate + H+ + Riboflavin | cytosol | 3.1.3.2 | - | -
ATP:riboflavin 5'-phosphotransferase | ATP + Riboflavin → ADP + FMN | cytosol | 2.7.1.26 | - | -